One subsystem of KBase model GCF_000009725.1, a genome-scale metabolic model of Synechocystis sp. PCC 6803: 17 reactions and 15 genes.
The model file names no subsystems; reactions are grouped by the subsystem or pathway that their identifiers have in BiGG, VMH, KEGG or MetaCyc, so a group may be only a fragment of its pathway.

1. 5,6,7,8-tetrahydrobiopterin:NAD+ oxidoreductase, EC 1.5.1.34, 1.6.99.7
   NADH + H+ + Dihydrobiopterin <-> NAD + Tetrahydrobiopterin  (cytosol)
   Genes: SGL_RS08770
   KEGG R01793

2. 5,6,7,8-tetrahydrobiopterin:NADP+ oxidoreductase, EC 1.5.1.34
   NADPH + H+ + Dihydrobiopterin <-> NADP + Tetrahydrobiopterin  (cytosol)
   Genes: SGL_RS08770
   KEGG R01794

3. chorismate:L-glutamine aminotransferase, EC 2.6.1.85
   L-Glutamine + Chorismate <-> L-Glutamate + ADC  (cytosol)
   Genes: SGL_RS13880 or SGL_RS13880 or SGL_RS10370
   KEGG R01716

4. 7,8-dihydropteroate:L-glutamate ligase (ADP-forming), EC 6.3.2.12, 6.3.2.17
   ATP + L-Glutamate + Dihydropteroate -> ADP + Phosphate + H+ + Dihydrofolate  (cytosol)
   Genes: SGL_RS08710
   KEGG R02237

5. Tetrahydrofolate:L-glutamate gamma-ligase (ADP-forming), EC 6.3.2.17
   ATP + L-Glutamate + Tetrahydrofolate -> ADP + Phosphate + H+ + THF-L-glutamate  (cytosol)
   Genes: SGL_RS08710
   KEGG R00942

6. 4-amino-4-deoxychorismate pyruvate-lyase, EC 4.1.3.38
   ADC -> Pyruvate + H+ + ABEE  (cytosol)
   Genes: SGL_RS07250
   KEGG R05553

7. 2-amino-4-hydroxy-6-hydroxymethyl-7,8-dihydropteridine-diphosphate:4-aminobenzoate 2-amino-4-hydroxydihydropteridine-6-methenyltransferase, EC 2.5.1.15
   ABEE + 2-Amino-4-hydroxy-6-hydroxymethyl-7-8-dihydropteridinediphosphate -> PPi + H+ + Dihydropteroate  (cytosol)
   Genes: SGL_RS05470
   KEGG R03067

8. 2-amino-4-hydroxy-6-hydroxymethyl-7,8-dihydropteridine:4-aminobenzoate 2-amino-4-hydroxydihydropteridine-6-methenyltransferase, EC 2.5.1.15
   ABEE + 6-hydroxymethyl dihydropterin <-> H2O + Dihydropteroate  (cytosol)
   Genes: SGL_RS05470
   KEGG R03066

9. GTP 8,9-hydrolase, EC 3.5.4.16
   H2O + GTP -> Formamidopyrimidine nucleoside triphosphate  (cytosol)
   Genes: SGL_RS14545
   KEGG R00428

10. formamidopyrimidine nucleoside triphosphate amidohydrolase, EC 3.5.4.16
   H2O + Formamidopyrimidine nucleoside triphosphate <-> Formate + H+ + 2,5-Diaminopyrimidine nucleoside triphosphate  (cytosol)
   Genes: SGL_RS14545
   KEGG R05046

11. 2,5-Diaminopyrimidine nucleoside triphosphate mutase, EC 3.5.4.16
   2,5-Diaminopyrimidine nucleoside triphosphate <-> 2,5-Diamino-6-(5'-triphosphoryl-3',4'-trihydroxy-2'-oxopentyl)- amino-4-oxopyrimidine  (cytosol)
   Genes: SGL_RS14545
   KEGG R05048

12. 2-Amino-4-hydroxy-6-(erythro-1,2,3-trihydroxypropyl) dihydropteridine triphosphate hydrolase, EC 3.5.4.16
   2,5-Diamino-6-(5'-triphosphoryl-3',4'-trihydroxy-2'-oxopentyl)- amino-4-oxopyrimidine -> H2O + 7,8-Dihydroneopterin 3'-triphosphate  (cytosol)
   Genes: SGL_RS14545
   KEGG R04639

13. Dihydroneopterin triphosphate pyrophosphatase, EC 3.6.1.-, 3.6.1.67
   H2O + 7,8-Dihydroneopterin 3'-triphosphate -> PPi + 2 H+ + Dihydroneopterin phosphate  (cytosol)
   Genes: SGL_RS11505
   KEGG R04638

14. Dihydroneopterin monophosphate dephosphorylase, EC 3.6.1.-
   H2O + Dihydroneopterin phosphate -> Phosphate + Dihydroneopterin  (cytosol)
   Genes: SGL_RS11505
   KEGG R04621

15. 2-amino-4-hydroxy-6-(D-erythro-1,2,3-trihydroxypropyl)-7,8-dihydropteridine glycolaldehyde-lyase, EC 4.1.2.25
   Dihydroneopterin <-> Glycolaldehyde + 6-hydroxymethyl dihydropterin  (cytosol)
   Genes: SGL_RS11510
   KEGG R03504

16. ATP:2-amino-4-hydroxy-6-hydroxymethyl-7,8-dihydropteridine 6'-pyrophosphotransferase, EC 2.7.6.3
   ATP + 6-hydroxymethyl dihydropterin <-> AMP + H+ + 2-Amino-4-hydroxy-6-hydroxymethyl-7-8-dihydropteridinediphosphate  (cytosol)
   Genes: SGL_RS02755
   KEGG R03503

17. 2-Amino-4-hydroxy-6-(erythro-1,2,3-trihydroxypropyl) dihydropteridine triphosphate phosphohydrolase (alkaline optimum), EC 3.1.3.1
   3 H2O + 7,8-Dihydroneopterin 3'-triphosphate -> 3 Phosphate + 3 H+ + Dihydroneopterin  (cytosol)
   Genes: SGL_RS04265 and SGL_RS07345 and SGL_RS00020 and SGL_RS12090 and SGL_RS03830
   KEGG R04620

Subsystem: Folate biosynthesis